Organism: Pan troglodytes

Receptors in cell-cell communication lists:
1. FLT1: listed by ConnectomeDB2025; inferred from the human pair; PMID 9751730
2. NRP1: listed by ConnectomeDB2025; inferred from the human pair; PMID 10409677

Ligand: VEGFB